Path2Models BMID000000140710: Arginine and proline metabolism
Organism: Shigella boydii serotype 18 (strain CDC 3083-94 / BS512)
51 reactions and 72 genes.
The model assigns no subsystems; reactions are grouped by the KEGG pathway of their KEGG reaction, so a group may be only a fragment of its pathway. Arrows are two-way because the pipeline did not curate directions.

1. L-Glutamate:ammonia ligase (ADP-forming), EC 6.3.1.2
   H(+) + L-glutamine zwitterion + ADP + phosphate <-> NH4(+) + ATP + L-glutamate  (intracellular)
   Genes: SbBS512_E4346 or SbBS512_E0420 or SbBS512_E1682 or MetaCyc_GI0O_4343_MONOMER

2. L-Glutamate:NADP+ oxidoreductase (deaminating), EC 1.4.1.13, 1.4.1.2, 1.4.1.3, 1.4.1.4
   H2O + NADP(+) + L-glutamate <-> H(+) + NH4(+) + 2-oxoglutarate + NADPH  (intracellular)
   Genes: SbBS512_E2014 or SbBS512_E2390 or SbBS512_E3557 or SbBS512_E3558 or MetaCyc_GI0O_3556_MONOMER or MetaCyc_GI0O_3557_MONOMER or MetaCyc_GI0O_2018_MONOMER

3. N2-Acetyl-L-ornithine:2-oxoglutarate aminotransferase, EC 2.6.1.11
   2-oxoglutarate + N(2)-acetyl-L-ornithine zwitterion <-> 2-acetamido-5-oxopentanoate + L-glutamate  (intracellular)
   Genes: SbBS512_E3735 or MetaCyc_GI0O_3735_MONOMER

4. N-acetyl-L-glutamate-5-semialdehyde:NADP+ 5-oxidoreductase (phosphrylating), EC 1.2.1.38
   H(+) + N-acetyl-L-gamma-glutamyl phosphate(3-) + NADPH <-> 2-acetamido-5-oxopentanoate + NADP(+) + phosphate  (intracellular)
   Genes: SbBS512_E4444 or MetaCyc_GI0O_4439_MONOMER

5. (S)-1-pyrroline-5-carboxylate:NADP+ oxidoreductase, EC 1.5.1.12
   2 H2O + (S)-1-pyrroline-5-carboxylate + NADP(+) <-> H(+) + NADPH + L-glutamate  (intracellular)
   Genes: SbBS512_E2304 or MetaCyc_GI0O_2306_MONOMER

6. L-Glutamine amidohydrolase, EC 1.4.1.13, 1.4.7.1, 3.5.1.2, 3.5.1.38, 4.3.3.6, 6.3.5.4, 6.3.5.5
   H2O + L-glutamine zwitterion <-> NH4(+) + L-glutamate  (intracellular)
   Genes: SbBS512_E0420 or SbBS512_E1682 or SbBS512_E4346 or MetaCyc_GI0O_36_MONOMER or MetaCyc_GI0O_37_MONOMER or MetaCyc_GI0O_417_MONOMER or MetaCyc_GI0O_574_MONOMER or MetaCyc_GI0O_1686_MONOMER or MetaCyc_GI0O_3556_MONOMER or MetaCyc_GI0O_3557_MONOMER

7. (S)-1-pyrroline-5-carboxylate:NAD+ oxidoreductase, EC 1.5.1.-, 1.5.1.12
   2 H2O + (S)-1-pyrroline-5-carboxylate + NAD(+) <-> H(+) + NADH(2-) + L-glutamate  (intracellular)
   Genes: SbBS512_E2304

8. acetyl-CoA:L-glutamate N-acetyltransferase, EC 2.1.4.1, 2.3.1.1
   H(+) + CoA + N-acetyl-L-glutamate(2-) <-> acetyl-CoA(4-) + L-glutamate  (intracellular)
   Genes: SbBS512_E3044 or MetaCyc_GI0O_3041_MONOMER

9. L-erythro-4-hydroxyglutamate:2-oxoglutarate aminotransferase, EC 2.6.1.1, 2.6.1.23
   2-oxoglutarate + 4-hydroxy-L-glutamate(1-) <-> L-glutamate + D-4-hydroxy-2-oxoglutarate  (intracellular)
   Genes: SbBS512_E2390

10. D-4-Hydroxy-2-oxoglutarate glyoxylate-lyase, EC 4.1.1.3, 4.1.2.14, 4.1.3.16
   pyruvate + glyoxylate <-> D-4-hydroxy-2-oxoglutarate  (intracellular)
   Genes: SbBS512_E2125

11. D-Aspartate:2-oxoglutarate aminotransferase, EC 2.6.1.21
   4-hydroxy-L-glutamate(1-) + oxaloacetate <-> D-4-hydroxy-2-oxoglutarate + D-aspartate(1-)  (intracellular)
   Genes: SbBS512_E2390

12. N2-succinyl-L-ornithine:2-oxoglutarate 5-aminotransferase, EC 2.6.1.81
   N(2)-succinyl-L-ornithinate(1-) + 2-oxoglutarate <-> N-succinyl-L-glutamic 5-semialdehyde(2-) + L-glutamate  (intracellular)
   Genes: SbBS512_E1995 or MetaCyc_GI0O_1999_MONOMER

13. N-succinyl-L-glutamate amidohydrolase, EC 3.5.1.96
   succinate(2-) + L-glutamate <-> N-(3-carboxylatopropanoyl)-L-glutamate(3-) + H2O  (intracellular)
   Genes: SbBS512_E1990 or MetaCyc_GI0O_1994_MONOMER

14. N-succinyl-L-glutamate 5-semialdehyde:NAD+ oxidoreductase, EC 1.2.1.71
   2 H(+) + NADH(2-) + N-(3-carboxylatopropanoyl)-L-glutamate(3-) <-> N-succinyl-L-glutamic 5-semialdehyde(2-) + H2O + NAD(+)  (intracellular)
   Genes: SbBS512_E1993 or MetaCyc_GI0O_4004_MONOMER or MetaCyc_GI0O_1997_MONOMER

15. L-Proline:NAD+ 5-oxidoreductase, EC 1.5.1.2, 1.5.99.8
   H(+) + H(+) + NADH(2-) + (S)-1-pyrroline-5-carboxylate <-> L-proline + NAD(+)  (intracellular)
   Genes: SbBS512_E0303 or SbBS512_E2304

16. trans-4-Hydroxy-L-proline:NAD+ 5-oxidoreductase, EC 1.5.1.12, 1.5.1.2
   H(+) + H(+) + NADH(2-) + 1-pyrroline-3-hydroxy-5-carboxylate <-> NAD(+) + trans-4-hydroxy-L-proline zwitterion  (intracellular)
   Genes: SbBS512_E0303

17. trans-4-Hydroxy-L-proline:NADP+ 5-oxidoreductase, EC 1.5.1.12, 1.5.1.2
   H(+) + H(+) + NADPH + 1-pyrroline-3-hydroxy-5-carboxylate <-> NADP(+) + trans-4-hydroxy-L-proline zwitterion  (intracellular)
   Genes: SbBS512_E0303

18. trans-4-Hydroxy-L-proline:(acceptor) oxidoreductase, EC 1.5.-.-, 1.5.1.12, 1.5.99.8
   H(+) + FADH2 + 1-pyrroline-3-hydroxy-5-carboxylate <-> trans-4-hydroxy-L-proline zwitterion + FAD  (intracellular)
   Genes: SbBS512_E0303

19. L-Proline:NADP+ 5-oxidoreductase, EC 1.5.1.2
   2 H(+) + (S)-1-pyrroline-5-carboxylate + NADPH <-> L-proline + NADP(+)  (intracellular)
   Genes: SbBS512_E0303 or SbBS512_E2304 or MetaCyc_GI0O_300_MONOMER

20. L-1-Pyrroline-3-hydroxy-5-carboxylate:NADP+ oxidoreductase, EC 1.5.1.12
   2 H2O + NADP(+) + 1-pyrroline-3-hydroxy-5-carboxylate <-> H(+) + 4-hydroxy-L-glutamate(1-) + NADPH  (intracellular)
   Genes: SbBS512_E2304

21. L-1-Pyrroline-3-hydroxy-5-carboxylate:NAD+ oxidoreductase, EC 1.5.1.-, 1.5.1.12
   2 H2O + NAD(+) + 1-pyrroline-3-hydroxy-5-carboxylate <-> H(+) + NADH(2-) + 4-hydroxy-L-glutamate(1-)  (intracellular)
   Genes: SbBS512_E2304 or MetaCyc_GI0O_2306_MONOMER

22. L-erythro-4-Hydroxyglutamate:NAD+ oxidoreductase, EC 1.5.1.12, 1.5.99.8
   H2O + L-4-hydroxyglutamate semialdehyde + NAD(+) <-> 2 H(+) + NADH(2-) + 4-hydroxy-L-glutamate(1-)  (intracellular)
   Genes: SbBS512_E2304

23. L-Glutamate 5-semialdehyde:NAD+ oxidoreductase, EC 1.5.1.12
   H2O + L-glutamic 5-semialdehyde zwitterion + NAD(+) <-> 2 H(+) + NADH(2-) + L-glutamate  (intracellular)
   Genes: SbBS512_E2304

24. ATP:L-glutamate 5-phosphotransferase, EC 2.7.2.11
   ATP + L-glutamate <-> L-gamma-glutamyl phosphate(2-) + ADP  (intracellular)
   Genes: SbBS512_E0239 or MetaCyc_GI0O_236_MONOMER

25. L-glutamate-5-semialdehyde:NADP+ 5-oxidoreductase (phosphorylating), EC 1.2.1.41
   H(+) + L-gamma-glutamyl phosphate(2-) + NADPH <-> L-glutamic 5-semialdehyde zwitterion + NADP(+) + phosphate  (intracellular)
   Genes: SbBS512_E0240 or MetaCyc_GI0O_237_MONOMER

26. R03314
   H(+) + H2O + (S)-1-pyrroline-5-carboxylate <-> L-glutamic 5-semialdehyde zwitterion  (intracellular)

27. R07418, EC 1.2.1.-
   2 H(+) + 4-(L-gamma-glutamylamino)butanoate + NADPH <-> gamma-glutamyl-gamma-aminobutyraldehyde + H2O + NADP(+)  (intracellular)
   Genes: SbBS512_E1536 or MetaCyc_GI0O_1537_MONOMER

28. R07415, EC 1.4.3.-
   gamma-L-glutamylputrescinium(1+) + H2O + dioxygen <-> gamma-glutamyl-gamma-aminobutyraldehyde + NH4(+) + hydrogen peroxide  (intracellular)
   Genes: SbBS512_E1537 or MetaCyc_GI0O_1538_MONOMER

29. R07417, EC 1.2.1.-
   H(+) + H(+) + NADH(2-) + 4-(L-gamma-glutamylamino)butanoate <-> gamma-glutamyl-gamma-aminobutyraldehyde + H2O + NAD(+)  (intracellular)
   Genes: SbBS512_E1536

30. L-glutamate:NAD+ oxidoreductase (deaminating), EC 1.4.1.2, 1.4.1.3, 1.4.1.4
   H2O + NAD(+) + L-glutamate <-> H(+) + NADH(2-) + NH4(+) + 2-oxoglutarate  (intracellular)
   Genes: SbBS512_E2014 or SbBS512_E2390 or SbBS512_E3557 or SbBS512_E3558

31. N4-Acetylaminobutanal:NAD+ oxidoreductase, EC 1.2.1.3
   2 H(+) + NADH(2-) + 4-acetamidobutanoate <-> 4-acetamidobutanal + H2O + NAD(+)  (intracellular)
   Genes: MetaCyc_GI0O_4004_MONOMER

32. N2-succinyl-L-arginine iminohydrolase (decarboxylating), EC 2.6.1.69, 3.5.3.23
   2 H(+) + N(2)-(3-carboxylatopropionyl)-L-arginine(1-) + 2 H2O <-> N(2)-succinyl-L-ornithinate(1-) + CO(2) + 2 NH4(+)  (intracellular)
   Genes: SbBS512_E1991 or MetaCyc_GI0O_1996_MONOMER

33. S-adenosyl-L-methionine carboxy-lyase [(5-deoxy-5-adenosyl)(3-aminopropyl)methylsulfonium-forming], EC 4.1.1.50
   H(+) + S-adenosyl-L-methionine <-> CO(2) + S-adenosylmethioninaminium  (intracellular)
   Genes: SbBS512_E0113 or MetaCyc_GI0O_113_MONOMER

34. S-adenosylmethioninamine:putrescine 3-aminopropyltransferase, EC 2.5.1.16
   H(+) + spermidine(3+) + 5'-S-methyl-5'-thioadenosine <-> putrescine + S-adenosylmethioninaminium  (intracellular)
   Genes: SbBS512_E0114 or MetaCyc_GI0O_114_MONOMER

35. S-adenosylmethioninamine:spermidine 3-aminopropyltransferase, EC 2.5.1.16, 2.5.1.22
   H(+) + 5'-S-methyl-5'-thioadenosine + spermine(4+) <-> spermidine(3+) + S-adenosylmethioninaminium  (intracellular)
   Genes: SbBS512_E0114

36. Agmatine amidinohydrolase, EC 3.5.3.11
   H2O + agmatinium(2+) <-> urea + putrescine  (intracellular)
   Genes: SbBS512_E3370 or MetaCyc_GI0O_3369_MONOMER or MetaCyc_GI0O_3500_MONOMER

37. glutamate putrescine ligase, EC 6.3.1.11
   H(+) + gamma-L-glutamylputrescinium(1+) + ADP + phosphate <-> putrescine + ATP + L-glutamate  (intracellular)
   Genes: SbBS512_E1533 or MetaCyc_GI0O_1534_MONOMER

38. N2-Acetyl-L-ornithine:L-glutamate N-acetyltransferase, EC 2.3.1.35
   L-ornithinium(1+) + N-acetyl-L-glutamate(2-) <-> N(2)-acetyl-L-ornithine zwitterion + L-glutamate  (intracellular)
   Genes: SbBS512_E4443

39. N2-Acetyl-L-ornithine amidohydrolase, EC 3.5.1.14, 3.5.1.16
   H2O + N(2)-acetyl-L-ornithine zwitterion <-> L-ornithinium(1+) + acetate  (intracellular)
   Genes: SbBS512_E4443 or MetaCyc_GI0O_4438_MONOMER

40. Carbamoyl-phosphate:L-ornithine carbamoyltransferase, EC 2.1.3.3
   H(+) + L-citrulline zwitterion + phosphate <-> L-ornithinium(1+) + carbamoyl phosphate(2-)  (intracellular)
   Genes: SbBS512_E4829 or MetaCyc_GI0O_4821_MONOMER

41. L-ornithine carboxy-lyase (putrescine-forming), EC 4.1.1.17
   H(+) + L-ornithinium(1+) <-> putrescine + CO(2)  (intracellular)
   Genes: MetaCyc_GI0O_3397_MONOMER

42. L-arginine carboxy-lyase (agmatine-forming), EC 4.1.1.19
   H(+) + L-argininium(1+) <-> CO(2) + agmatinium(2+)  (intracellular)
   Genes: SbBS512_E3371 or SbBS512_E4614 or MetaCyc_GI0O_3370_MONOMER or MetaCyc_GI0O_4609_MONOMER

43. urea-1-carboxylate amidohydrolase, EC 3.5.1.54
   3 H(+) + urea-1-carboxylate + H2O <-> 2 CO(2) + 2 NH4(+)  (intracellular)
   Genes: MetaCyc_GI0O_625_MONOMER or MetaCyc_GI0O_626_MONOMER

44. ATP:carbamate phosphotransferase, EC 2.7.2.2
   2 H(+) + carbamoyl phosphate(2-) + ADP <-> CO(2) + NH4(+) + ATP  (intracellular)

45. N-acetyl-L-citrulline amidohydrolase, EC 3.5.1.16, 3.5.1.-
   H2O + N-acetyl-L-citrullinate <-> L-citrulline zwitterion + acetate  (intracellular)
   Genes: SbBS512_E4443 or MetaCyc_GI0O_4438_MONOMER

46. L-Citrulline:L-aspartate ligase (AMP-forming), EC 6.3.4.5
   H(+) + diphosphate(3-) + AMP + (N(omega)-L-arginino)succinate(1-) <-> L-citrulline zwitterion + ATP + L-aspartate(1-)  (intracellular)
   Genes: SbBS512_E3599 or MetaCyc_GI0O_3599_MONOMER

47. 4-(Glutamylamino)butanoate amidohydrolase, EC 3.5.1.94
   4-(L-gamma-glutamylamino)butanoate + H2O <-> 4-aminobutanoate + L-glutamate  (intracellular)

48. L-proline:(acceptor) oxidoreductase, EC 1.5.99.8
   H(+) + AH2 + (S)-1-pyrroline-5-carboxylate <-> L-proline + an oxidized electron acceptor  (intracellular)
   Genes: SbBS512_E2304 or SbBS512_E0303

49. ATP:N-acetyl-L-glutamate 5-phosphotransferase, EC 2.7.2.8
   ATP + N-acetyl-L-glutamate(2-) <-> N-acetyl-L-gamma-glutamyl phosphate(3-) + ADP  (intracellular)
   Genes: SbBS512_E4445 or MetaCyc_GI0O_4440_MONOMER

50. succinyl-CoA:L-arginine N2-succinyltransferase, EC 2.3.1.109
   H(+) + CoA + N(2)-(3-carboxylatopropionyl)-L-arginine(1-) <-> L-argininium(1+) + succinyl-CoA(5-)  (intracellular)
   Genes: SbBS512_E1994

51. 2-(Nomega-L-arginino)succinate arginine-lyase (fumarate-forming), EC 4.3.2.1
   L-argininium(1+) + fumarate(2-) <-> (N(omega)-L-arginino)succinate(1-)  (intracellular)
   Genes: SbBS512_E4446 or MetaCyc_GI0O_4441_MONOMER or MetaCyc_GI0O_4524_MONOMER

Genes: SbBS512_E3599, MetaCyc_GI0O_3599_MONOMER, SbBS512_E4446, MetaCyc_GI0O_4441_MONOMER, MetaCyc_GI0O_4524_MONOMER, SbBS512_E2014, SbBS512_E2390, SbBS512_E3557, SbBS512_E3558, MetaCyc_GI0O_3556_MONOMER, MetaCyc_GI0O_3557_MONOMER, MetaCyc_GI0O_2018_MONOMER, SbBS512_E4346, SbBS512_E0420, SbBS512_E1682, MetaCyc_GI0O_4343_MONOMER, MetaCyc_GI0O_36_MONOMER, MetaCyc_GI0O_37_MONOMER, MetaCyc_GI0O_417_MONOMER, MetaCyc_GI0O_574_MONOMER, MetaCyc_GI0O_1686_MONOMER, SbBS512_E2304, MetaCyc_GI0O_2306_MONOMER, SbBS512_E0114, MetaCyc_GI0O_114_MONOMER, SbBS512_E0113, MetaCyc_GI0O_113_MONOMER, SbBS512_E4829, MetaCyc_GI0O_4821_MONOMER, SbBS512_E3044, MetaCyc_GI0O_3041_MONOMER, SbBS512_E4445, MetaCyc_GI0O_4440_MONOMER, SbBS512_E4444, MetaCyc_GI0O_4439_MONOMER, SbBS512_E3735, MetaCyc_GI0O_3735_MONOMER, SbBS512_E4443, MetaCyc_GI0O_4438_MONOMER, SbBS512_E0303, MetaCyc_GI0O_300_MONOMER, SbBS512_E2125, SbBS512_E3371, SbBS512_E4614, MetaCyc_GI0O_3370_MONOMER, MetaCyc_GI0O_4609_MONOMER, SbBS512_E3370, MetaCyc_GI0O_3369_MONOMER, MetaCyc_GI0O_3500_MONOMER, SbBS512_E1994, SbBS512_E1991, MetaCyc_GI0O_1996_MONOMER, SbBS512_E1995, MetaCyc_GI0O_1999_MONOMER, SbBS512_E1993, MetaCyc_GI0O_4004_MONOMER, MetaCyc_GI0O_1997_MONOMER, SbBS512_E1990, MetaCyc_GI0O_1994_MONOMER, SbBS512_E0239, MetaCyc_GI0O_236_MONOMER, SbBS512_E0240, MetaCyc_GI0O_237_MONOMER, SbBS512_E1533, MetaCyc_GI0O_1534_MONOMER, SbBS512_E1537, MetaCyc_GI0O_1538_MONOMER, SbBS512_E1536, MetaCyc_GI0O_1537_MONOMER, MetaCyc_GI0O_625_MONOMER, MetaCyc_GI0O_626_MONOMER, MetaCyc_GI0O_3397_MONOMER